A KEGG organism pathway
Organism: Grus americana (Whooping crane) (Eukaryotes > Animals > Birds > other Neoaves)
Derived from the reference map by orthology, which does not show that the pathway is active here.
Only part of this genome's gene assignments is listed here.

## Reactions
2-Oxo-3-hydroxy-4-phosphobutanoate <=> O-Phospho-4-hydroxy-L-threonine. O-Phospho-4-hydroxy-L-threonine + 2-Oxoglutarate <=> 2-Oxo-3-hydroxy-4-phosphobutanoate + L-Glutamate (R05085, EC 2.6.1.52). Catalysed by phosphoserine aminotransferase: PSAT1 (129199719).
Pyridoxal => Pyridoxal phosphate. ATP + Pyridoxal <=> ADP + Pyridoxal phosphate (R00174, EC 2.7.1.35). Catalysed by pyridoxine kinase: PDXK (129203713).
Pyridoxal phosphate => Pyridoxal. Pyridoxal phosphate + H2O <=> Pyridoxal + Orthophosphate (R00173, EC 3.1.3.74). Catalysed by pyridoxal phosphatase: PDXP (129201718); pyridoxal phosphate phosphatase PHOSPHO2: PHOSPHO2 (129208188).
Pyridoxal => 4-Pyridoxate. Pyridoxal + Oxygen + H2O <=> 4-Pyridoxate + Hydrogen peroxide (R01709, EC 1.2.3.1). Catalysed by aldehyde oxidase: 129207996.
Pyridoxine => Pyridoxine phosphate. ATP + Pyridoxine <=> ADP + Pyridoxine phosphate (R01909, EC 2.7.1.35). Catalysed by pyridoxine kinase: PDXK.
Pyridoxine phosphate => Pyridoxine. Pyridoxine + Orthophosphate <=> Pyridoxine phosphate + H2O (R01911, EC 3.1.3.74). Catalysed by pyridoxal phosphatase: PDXP; pyridoxal phosphate phosphatase PHOSPHO2: PHOSPHO2.
Pyridoxamine => Pyridoxamine phosphate. ATP + Pyridoxamine <=> ADP + Pyridoxamine phosphate (R02493, EC 2.7.1.35). Catalysed by pyridoxine kinase: PDXK.
Pyridoxamine phosphate => Pyridoxamine. Pyridoxamine + Orthophosphate <=> Pyridoxamine phosphate + H2O (R02494, EC 3.1.3.74). Catalysed by pyridoxal phosphatase: PDXP; pyridoxal phosphate phosphatase PHOSPHO2: PHOSPHO2.

Name of this pathway: Vitamin B6 metabolism - Grus americana (Whooping crane)
KEGG pathway game00750
Class: Metabolism > Metabolism of cofactors and vitamins
